Organism: Toxostoma redivivum. Proteins placed by automatic annotation (unreviewed entries).

Sub-pathway: CTP from cytidine
Step 1 of 3: uridine/cytidine kinase (EC 2.7.1.48). Genes: Uck2 (TOXRED_R12252, A0A7K5IJV0), Uckl1_1 (TOXRED_R09615, A0A7K5JG04), Uck1 (TOXRED_R07225, A0A7K5JHB7)
  cytidine + ATP = CMP + ADP + H(+) [RHEA:24674]
  uridine + ATP = UMP + ADP + H(+) [RHEA:16825]

Pathway: CTP biosynthesis via salvage pathway (pyrimidine metabolism) in Toxostoma redivivum.
